Glycine biosynthesis in Acidihalobacter ferrooxydans

Class: Amino-acid biosynthesis. Proteins placed by automatic annotation (unreviewed entries).

Sub-pathway: glycine from L-serine
Step 1 of 1: glycine hydroxymethyltransferase (EC 2.1.2.1). Genes: glyA (BW247_02375, A0A1P8UE31)
  (6R)-5,10-methylene-5,6,7,8-tetrahydrofolate + glycine + H2O = (6S)-5,6,7,8-tetrahydrofolate + L-serine [RHEA:15481]
